Pathway: Biosynthesis of unsaturated fatty acids - Salinicola sp. JS01
KEGG pathway sajs01040
Organism: Salinicola sp. JS01 (Prokaryotes > Bacteria > other Gammaproteobacteria > Salinicola)
Derived from the reference map by orthology, which does not show that the pathway is active here.
Class: Metabolism > Lipid metabolism

## Reactions
  Palmitoyl-CoA => Hexadecanoic acid. Palmitoyl-CoA + H2O <=> CoA + Hexadecanoic acid (R01274, EC 3.1.2.2, 3.1.2.20, 3.1.2.-). Catalysed by acyl-CoA thioesterase I: QO259_03730; acyl-CoA thioesterase II: QO259_01750.
